# External stimuli response > gravity > sensing and signalling > regulatory protein factor (RLD)

Organism: Trochodendron aralioides
Source: MapMan bin assignment (PLAZA 5.0)

Genes assigned to this bin (2):
- TAR381G0158
- TAR625G1001

Identifier: 26.3.1.3
Parent bin: External stimuli response > gravity > sensing and signalling
